Organism: Pedobacter kyonggii. Proteins placed by automatic annotation (unreviewed entries).

Member: ribonucleoside-diphosphate reductase (EC 1.17.4.1). Genes: EYS08_10425 (A0A4Q9HD02), EYS08_10420 (A0A4V6MTW0)
  a 2'-deoxyribonucleoside 5'-diphosphate + [thioredoxin]-disulfide + H2O = a ribonucleoside 5'-diphosphate + [thioredoxin]-dithiol [RHEA:23252]

Pathway: DNA replication (genetic information processing) in Pedobacter kyonggii.
